# Bacterial secretion system - Dermabacter vaginalis
KEGG pathway dva03070
Organism: Dermabacter vaginalis (Prokaryotes > Bacteria > Actinomycetota > Dermabacter)
Projected from a reference pathway through KEGG orthologs, so not all of it need apply to this organism.
Only part of this genome's gene assignments is listed here.
Class: Environmental Information Processing > Membrane transport

Gram-negative bacteria secrete a wide range of proteins whose functions include biogenesis of organelles, such as pilli and flagella, nutrient acquisition, virulence, and efflux of drugs and other toxins. Six distinct secretion systems have been shown to mediate protein export through the inner and outer membranes of Gram-negative bacteria. These pathways are highly conserved throughout the Gram-negative bacterial species. In Gram-positive bacteria, secreted proteins are commonly translocated across the single membrane by the Sec pathway or the two-arginine (Tat) pathway.

## Genes
* DAD186_15050: preprotein translocase, SecA subunit [K03070; EC 7.4.2.8]
* DAD186_16960: signal recognition particle protein [K03106; EC 3.6.5.4]
* DAD186_16970: signal recognition particle-docking protein FtsY [K03110]
